Pseudogracilibacillus_sp__MAG_01__testmultiplegenomes_RAST_fbamodel_SEED_model (TheMEMOLab/SalmonMicrobialGenomeAtlas_SMGA): Terpenoid backbone biosynthesis
Organism: Pseudogracilibacillus sp.
9 reactions and 11 genes.
The model file names no subsystems; reactions are grouped by the subsystem or pathway that their identifiers have in BiGG, VMH, KEGG or MetaCyc, so a group may be only a fragment of its pathway.

1. Mevalonate NADP plus oxidoreductase CoA acylating, EC 1.1.1.34
   2 NADPH + 2 H+ + HMG-CoA → 2 NADP + CoA + Mevalonic acid  (cytosol_0)
   Genes: Pseudogracilibacillus_sp._MAG_01__testmultiplegenomes.RAST.CDS.123

2. ATP:(R)-mevalonate 5-phosphotransferase, EC 2.7.1.36
   ATP + Mevalonic acid → ADP + H+ + 5-phosphomevalonate  (cytosol_0)
   Genes: Pseudogracilibacillus_sp._MAG_01__testmultiplegenomes.RAST.CDS.121 or Pseudogracilibacillus_sp._MAG_01__testmultiplegenomes.RAST.CDS.122

3. ATP:(R)-5-phosphomevalonate phosphotransferase, EC 2.7.4.2
   ATP + H+ + 5-phosphomevalonate → ADP + 5-diphosphomevalonate  (cytosol_0)
   Genes: Pseudogracilibacillus_sp._MAG_01__testmultiplegenomes.RAST.CDS.47

4. ATP R 5 diphosphomevalonate carboxy lyase adding ATP isopentenyl diphosphate forming, EC 4.1.1.33
   ATP + 5-diphosphomevalonate → ADP + Phosphate + CO2 + Isopentenyldiphosphate  (cytosol_0)
   Genes: Pseudogracilibacillus_sp._MAG_01__testmultiplegenomes.RAST.CDS.120 or Pseudogracilibacillus_sp._MAG_01__testmultiplegenomes.RAST.CDS.46

5. Isopentenyl-diphosphate delta3-delta2-isomerase, EC 5.3.3.2
   Isopentenyldiphosphate ⇌ DMAPP  (cytosol_0)
   Genes: Pseudogracilibacillus_sp._MAG_01__testmultiplegenomes.RAST.CDS.319

6. Dimethylallyl-diphosphate:isopentenyl-diphosphate, EC 2.5.1.1
   Isopentenyldiphosphate + DMAPP → PPi + Geranyldiphosphate + H+  (cytosol_0)
   Genes: unknown gene

7. Geranyl-diphosphate:isopentenyl-diphosphate geranyltrans-transferase, EC 2.5.1.10
   Isopentenyldiphosphate + Geranyldiphosphate → PPi + H+ + Farnesyldiphosphate  (cytosol_0)
   Genes: Pseudogracilibacillus_sp._MAG_01__testmultiplegenomes.RAST.CDS.1346 or Pseudogracilibacillus_sp._MAG_01__testmultiplegenomes.RAST.CDS.786

8. (2E,6E)-farnesyl-diphosphate:isopentenyl-diphosphate farnesyltranstransferase (adding 4 isopentenyl units), EC 2.5.1.30
   4 Isopentenyldiphosphate + Farnesyldiphosphate → 4 PPi + 4 H+ + all-trans-Heptaprenyl diphosphate  (cytosol_0)
   Genes: Pseudogracilibacillus_sp._MAG_01__testmultiplegenomes.RAST.CDS.1669 or Pseudogracilibacillus_sp._MAG_01__testmultiplegenomes.RAST.CDS.398

9. 2E 6E farnesyl diphosphate isopentenyl diphosphate cistransferase adding 8 isopentenyl units, EC 2.5.1.31
   trans,trans,cis-Geranylgeranyl diphosphate + 7 Isopentenyldiphosphate → 7 PPi + Bactoprenyl diphosphate + 7 H+  (cytosol_0)
   Genes: unknown gene